Organism: Leifsonia xyli subsp. cynodontis DSM 46306. Proteins placed by automatic annotation (unreviewed entries).

Sub-pathway: FAD from FMN
Step 1 of 1: FAD synthase (EC 2.7.7.2); riboflavin kinase (EC 2.7.1.26). Genes: O159_07810 (U3PBT2)
  FMN + ATP + H(+) = FAD + diphosphate [RHEA:17237]
  riboflavin + ATP = FMN + ADP + H(+) [RHEA:14357]

Pathway: FAD biosynthesis (cofactor biosynthesis) in Leifsonia xyli subsp. cynodontis DSM 46306.
